EMBL GEMs Rhizobium oryzae CGMCC 1 7048: genome-scale metabolic model of Rhizobium oryzae CGMCC 1 7048
Built automatically with CarveMe from the RefSeq genome (Machado et al. 2018, PMID 30192979).

The model has 1854 reactions, 1321 metabolites and 1008 genes. Metabolites by compartment: cytosol 891, periplasm 235, extracellular space 195.
The model file names no subsystems; reactions are grouped by the subsystem or pathway that their identifiers have in BiGG, VMH, KEGG or MetaCyc, so a group may be only a fragment of its pathway.

Subsystems (reactions, genes):
- Exchange and demand reactions: 196, 0
- Transport, Inner Membrane: 149, 154
- Glycerophospholipid metabolism: 134, 21
- Cofactor and Prosthetic Group Biosynthesis: 127, 108
- Cell Envelope Biosynthesis: 123, 60
- Alternate Carbon Metabolism: 107, 104
- Transport, Outer Membrane Porin: 99, 4
- Nucleotide Salvage Pathway: 93, 68
- Transport: 78, 106
- Membrane Lipid Metabolism: 58, 25
- Inorganic Ion Transport and Metabolism: 45, 34
- Arginine and proline metabolism: 33, 28
- Murein Recycling: 27, 23
- Transport, Outer Membrane: 26, 8
- Transport, extracellular: 25, 19
- Glycolysis / Gluconeogenesis: 24, 32
- Purine and Pyrimidine Biosynthesis: 22, 22
- Methionine Metabolism: 21, 13
- Oxidative Phosphorylation: 21, 22
- Tyrosine, Tryptophan, and Phenylalanine Metabolism: 19, 27
- Valine, leucine, and isoleucine metabolism: 18, 16
- Lipopolysaccharide Biosynthesis / Recycling: 17, 14
- Lysine metabolism: 16, 8
- Histidine metabolism: 16, 20
- Reactions with no subsystem: 14, 12
- PHAs Metabolism: 14, 1
- Threonine and Lysine Metabolism: 13, 17
- Pentose phosphate pathway: 13, 16
- Folate Metabolism: 12, 11
- Carbohydrates and related molecules: 12, 6
- Citric Acid Cycle: 11, 14
- Glycine and Serine Metabolism: 11, 11
- Murein Biosynthesis: 11, 9
- Cysteine Metabolism: 10, 21
- Membrane Metabolism: 10, 1
- Amino acids and related molecules: 9, 7
- Vitamins and Cofactor Biosynthesis: 8, 7
- Phosphate and sulfur: 7, 1
- Nucleotides and nucleic acids: 6, 6
- Aromatic Compounds Degradation, B Ketoadipate pathway: 6, 8
- Pyruvate metabolism: 6, 9
- Xylan Metabolism: 6, 2
- Anaplerotic Reactions: 6, 8
- NAD Metabolism: 6, 4
- 4 hydroxyphenylacetate catabolism: 5, 4
- Alanine and Aspartate Metabolism: 5, 10
- Sulfur metabolism: 5, 3
- Nitrogen metabolism: 5, 5
- Methylglyoxal Metabolism: 5, 10
- Nucleotides: 4, 3
- TCA cycle: 4, 4
- Glutamate metabolism: 4, 8
- Glyoxylate and dicarboxylate metabolism: 4, 6
- Glycolysis: 3, 2
- Aromatic Acid Breakdown: 3, 5
- Tyrosine metabolism: 3, 3
- Fatty Acid Degradation: 3, 4
- Lysine biosynthesis: 3, 2
- Nucleotide Metabolism: 3, 3
- Glycerolipid metabolism: 3, 6
- Aromatic Compound degradation: 3, 0
- Other Amino Acid Metabolism: 3, 5
- Pyrimidine catabolism: 3, 2
- Polyprenyl Metabolism: 3, 2
- Fatty acid activation: 3, 1
- Fatty Acid Metabolism: 3, 0
- Membrane bioenergetics: 3, 1
- Central Metabolism: 3, 5
- Putative Transporters: 3, 1
- Galactose metabolism: 3, 1
- Glycine, serine, alanine, and threonine metabolism: 3, 3
- Mannan Metabolism: 3, 1
- Pentose and glucuronate interconversions: 3, 3
- Propanoate metabolism: 2, 2
- Glycine, serine and threonine metabolism: 2, 3
- Alternate Carbon and Nitrogen source, Amines and Polyamines Metabolism: 2, 3
- Starch and sucrose metabolism: 2, 4
- Butanoate metabolism: 2, 3
- Folate biosynthesis: 2, 1
- Riboflavin metabolism: 2, 2
- Fructose and mannose metabolism: 2, 3
- Energy Metabolism: 2, 1
- Glucan Metabolism: 2, 2
- Glyoxylate Metabolism: 2, 2
- Laminarine Metabolism: 2, 2
- Mannitol Metabolism: 2, 1
- Biomass and maintenance functions: 2, 2
- Gluconeogenesis: 2, 1
- Respiration: 2, 2
- ATP-driven transport: 2, 8
- Benzoate degradation: 1, 2
- Urea cycle and metabolism of amino groups: 1, 1
- Coenzymes and prosthetic groups: 1, 1
- Purine metabolism (De novo): 1, 2
- Stickland Reaction: 1, 1
- Redox Metabolism: 1, 3
- Cellulose Metabolism: 1, 1
- UTP/CTP de novo Synthesis: 1, 1
- Valine, leucine and isoleucine degradation: 1, 0
- Fatty acid synthesis: 1, 0
- Methane metabolism: 1, 7
- One carbon pool by folate: 1, 1
- Calvin cycle/Pentose phosphate pathway: 1, 1
- Purine metabolism: 1, 1
- Channel-type facilitator: 1, 3
- Inositol phosphate metabolism: 1, 1
- 1 2 Propanediol Catabolism: 1, 1
- Inositol Metabolism: 1, 1
- Other: 1, 0
- Glutathione metabolism: 1, 2
- Amino Acid Metabolism: 1, 2
- CoA Biosynthesis: 1, 1
- Vitamin B6 metabolism: 1, 1
- Raffinose Metabolism: 1, 1
- Alternate Carbon source: 1, 0
- PEP-dependent transporter: 1, 0
- Oxidoreduction of electron transfer metabolites: 1, 1
- FUM transport: 1, 0
- Sulfur Cysteine and methionine metabolism: 1, 0
- Lipopolysaccharide biosynthesis: 1, 1
- Cofactor and Prosthetic Group Metabolism: 1, 2
- Tryptophan metabolism: 1, 5
- UREA CYCLE: 1, 3
- Transport, ABC system: 1, 5

Biomass reaction Biomass reaction: 0.000215957 10-Formyltetrahydrofolate + 0.497466 L-Alanine + 0.000215957 S-Adenosyl-L-methionine + 0.286451 L-Arginine + 0.233442 L-Asparagine + 0.233442 L-Aspartate + 52.4155 ATP + 0.00504062 Calcium + 0.00504062 Chloride + 0.000557809 Coenzyme A + 9.68419e-05 Co2+ + 0.129292 CTP + 0.000686609 Cu2+ + 0.0886878 L-Cysteine + 0.0253397 DATP + 0.0261638 DCTP + 0.0261638 DGTP + 0.0253397 DTTP + 0.000215957 Flavin adenine dinucleotide oxidized + 0.00650293 Fe2+ + 0.00756142 Fe3+ + 0.254849 L-Glutamine + 0.254849 L-Glutamate + 0.59329 Glycine + 0.208303 GTP + 47.0666 H2O + 0.0917461 L-Histidine + 0.281354 L-Isoleucine + 0.189029 Potassium + 0.436303 L-Leucine + 0.332324 L-Lysine + 0.148832 L-Methionine + 0.00840103 Magnesium + 0.000215957 5,10-Methylenetetrahydrofolate + 0.000669178 Mn2+ + 9.68419e-05 Menaquinol 8 + 0.00177318 Nicotinamide adenine dinucleotide + 0.000432883 Nicotinamide adenine dinucleotide phosphate + 0.179414 L-Phenylalanine + 0.214074 L-Proline + 0.000215957 Pyridoxal 5'-phosphate + 0.000215957 Riboflavin + 0.208977 L-Serine + 0.004201 Sulfate + 0.000215957 5,6,7,8-Tetrahydrofolate + 0.000215957 Thiamine diphosphate + 0.245675 L-Threonine + 0.0550478 L-Tryptophan + 0.133541 L-Tyrosine + 0.0968419 Undecaprenyl-diphospho-N-acetylmuramoyl-(N-acetylglucosamine)-L-ala-D-glu-meso-2,6-diaminopimeloyl-D-ala-D-ala + 0.139553 UTP + 0.409798 L-Valine + 0.000330231 Zinc => 52.2462 ADP + 52.2462 H+ + 52.242 Phosphate + 0.749462 Diphosphate